Target: GPATCH8
Organism: Homo sapiens
Evidence: text mining, prediction, high-throughput screens or automatic expansion of pathway diagrams; not curated as such by hand
Identifier: Q9UKJ3
Protein name: G patch domain-containing protein 8

Text-mined or predicted regulation:
- Transcription factors without a cited paper, each regulates transcription of GPATCH8: CEBPA, CTCF, E2F4, EGR1, ESR1, ETS1, FOS, FOXA1, FOXP1, GATA3, HNF4A, TFAP2C [PAZAR, DoRothEA confidence D]; NR2C2 [ARACNe-GTEx, ReMap, DoRothEA confidence C]